D-ribose degradation in Saccharothrix carnea

Class: Carbohydrate metabolism. Proteins placed by automatic annotation (unreviewed entries).

Sub-pathway: D-ribose 5-phosphate from beta-D-ribopyranose
Step 2 of 2: ribokinase (EC 2.7.1.15). Genes: rbsK (B0I31_105268, A0A2P8IA16)
  D-ribose + ATP = D-ribose 5-phosphate + ADP + H(+) [RHEA:13697]
